MapMan bin: RNA biosynthesis > RNA polymerase III-dependent transcription > TATA-box-binding protein (TBP)
Species: Triticum turgidum
Database: MapMan bin assignment (PLAZA 5.0)
Identifier: 15.4.1
Parent bin: RNA biosynthesis > RNA polymerase III-dependent transcription

Genes assigned to this bin (6):
TRITD1Av1G084980, TRITD1Bv1G078320, TRITD4Av1G201760, TRITD4Bv1G004120, TRITD5Av1G008770, TRITD5Bv1G006950
